Generation of precursor metabolites and energy

Organism: Oryza punctata
Source: Plant Reactome R-OPU-2961031; GO: generation of precursor metabolites and energy (GO:0006091)

Inferred computationally, by protein orthology, from the curated rice pathway; names of forms and residue numbers follow that pathway's proteins.

Parent pathway: Metabolism and regulation
Sub-pathways:
- Mitochondrial pyruvate metabolism
- TCA cycle (plant)

Genes (sub-pathways included) (21): OPUNC01G10980, OPUNC01G13470, OPUNC01G24700, OPUNC01G42110, OPUNC02G01140, OPUNC02G06290, OPUNC02G20650, OPUNC03G02660, OPUNC03G16180, OPUNC04G14040, OPUNC05G24220, OPUNC07G01980, OPUNC07G13920, OPUNC07G15220, OPUNC07G18720, OPUNC07G25880, OPUNC08G01360, OPUNC08G05150, OPUNC09G06740, OPUNC10G13450, OPUNC11G13170